Kdo transfer to lipid IVA I

Organism: Capsicum annuum
Source: CannuumCyc enzyme list, placed on PMN pathways by enzyme name (computationally predicted pathway/genome database)

Steps:
1. CMP-3-deoxy-β-D-manno-octulosonate + lipid IVA (E. coli) => α-Kdo-(2→6)-lipid IVA (E. coli) + CMP + H+ (EC 2.4.99.12; KDOTRANS-RXN)
   enzyme: 3-deoxy-D-manno-octulosonic acid transferase, encoded by CA10g16040
2. CMP-3-deoxy-β-D-manno-octulosonate + α-Kdo-(2→6)-lipid IVA (E. coli) => α-Kdo-(2->4)-α-Kdo-(2->6)-lipid IVA (E. coli) + CMP + H+ (EC 2.4.99.13; KDOTRANS2-RXN)
   enzyme: KDO transferase, encoded by CA10g16040

Genes (1): CA10g16040

Identifier: KDOSYN-PWY
Pathway class: Kdo Transfer to Lipid IVA
Linked pathways: lipid A disaccharide (E. coli) -> lipid IVA biosynthesis; α-Kdo-(2->4)-α-Kdo-(2->6)-lipid IVA (E. coli) -> (Kdo)2-lipid A biosynthesis (E. coli); CMP-3-deoxy-β-D-manno-octulosonate -> CMP-3-deoxy-D-manno-octulosonate biosynthesis; lipid IVA (E. coli) -> lipid IVA biosynthesis
Evidence in the reference record: experimental
